Isopentenyl diphosphate biosynthesis via DXP pathway in Maledivibacter halophilus

Class: Isoprenoid biosynthesis. Proteins placed by automatic annotation (unreviewed entries).

Sub-pathway: isopentenyl diphosphate from 1-deoxy-D-xylulose 5-phosphate
Step 1 of 6: 1-deoxy-D-xylulose-5-phosphate reductoisomerase (EC 1.1.1.267). Genes: dxr (SAMN02194393_02821, A0A1T5LDM7)
  2-C-methyl-D-erythritol 4-phosphate + NADP(+) = 1-deoxy-D-xylulose 5-phosphate + NADPH + H(+) [RHEA:13717]
Step 2 of 6: 2-C-methyl-D-erythritol 4-phosphate cytidylyltransferase (EC 2.7.7.60). Genes: ispD (SAMN02194393_04782, A0A1T5MI98)
  2-C-methyl-D-erythritol 4-phosphate + CTP + H(+) = 4-CDP-2-C-methyl-D-erythritol + diphosphate [RHEA:13429]
Step 3 of 6: 4-(cytidine 5'-diphospho)-2-C-methyl-D-erythritol kinase (EC 2.7.1.148). Genes: ispE (SAMN02194393_01613, A0A1T5K4K1)
  4-CDP-2-C-methyl-D-erythritol + ATP = 4-CDP-2-C-methyl-D-erythritol 2-phosphate + ADP + H(+) [RHEA:18437]
Step 4 of 6: 2-C-methyl-D-erythritol 2,4-cyclodiphosphate synthase (EC 4.6.1.12). Genes: ispF (SAMN02194393_04760, A0A1T5MHX4)
  4-CDP-2-C-methyl-D-erythritol 2-phosphate = 2-C-methyl-D-erythritol 2,4-cyclic diphosphate + CMP [RHEA:23864]
Step 5 of 6: (E)-4-hydroxy-3-methylbut-2-enyl-diphosphate synthase (flavodoxin) (EC 1.17.7.3). Genes: ispG (SAMN02194393_02819, A0A1T5LDL7)
  (2E)-4-hydroxy-3-methylbut-2-enyl diphosphate + oxidized [flavodoxin] + H2O + 2 H(+) = 2-C-methyl-D-erythritol 2,4-cyclic diphosphate + reduced [flavodoxin] [RHEA:43604]
Step 6 of 6: 4-hydroxy-3-methylbut-2-enyl diphosphate reductase (EC 1.17.7.4). Genes: ispH (SAMN02194393_02670, A0A1T5LBG6)
  dimethylallyl diphosphate + 2 oxidized [2Fe-2S]-[ferredoxin] + H2O = (2E)-4-hydroxy-3-methylbut-2-enyl diphosphate + 2 reduced [2Fe-2S]-[ferredoxin] + 2 H(+) [RHEA:24825]
  isopentenyl diphosphate + 2 oxidized [2Fe-2S]-[ferredoxin] + H2O = (2E)-4-hydroxy-3-methylbut-2-enyl diphosphate + 2 reduced [2Fe-2S]-[ferredoxin] + 2 H(+) [RHEA:24488]
